Organism: Muribacter muris. Proteins placed by automatic annotation (unreviewed entries).

Member: tRNA (guanine(46)-N(7))-methyltransferase (EC 2.1.1.33). Genes: trmB (RO21_04005, A0A0J5P6K2)
  guanosine(46) in tRNA + S-adenosyl-L-methionine = N(7)-methylguanosine(46) in tRNA + S-adenosyl-L-homocysteine [RHEA:42708]

Pathway: N(7)-methylguanine-tRNA biosynthesis (trna modification) in Muribacter muris.
